Pathway: Cobalamin transport and metabolism - Aquirufa nivalisilvae
KEGG pathway psez04980
Organism: Aquirufa nivalisilvae (Prokaryotes > Bacteria > Bacteroidota > Aquirufa)
Genes are placed on KEGG's reference pathway by orthology. The organism may not use every step.
Class: Organismal Systems > Digestive system

## Interactions and regulation (reference wiring, genes placed by orthology)
  Key: -> activation, -| inhibition, => induced expression, =| repressed expression, --- binding, -+- dissociation, ..> indirect effect, -/- lost interaction, ... state change.
  mmaB -> Cob(II)alamin (binding/association)

## Genes
  mmaB (HME7025_00986): Cob(I)yrinic acid a,c-diamide adenosyltransferase [K00798; EC 2.5.1.17]
  metH (HME7025_01720): Methionine synthase [K00548; EC 2.1.1.13]
